Organism: Mus musculus (translated from human by orthology)
Evidence: text mining, prediction, high-throughput screens or automatic expansion of pathway diagrams; not curated as such by hand

Text-mined or predicted regulation:
1. Transcription factors without a cited paper, each regulates transcription of [this gene product]: Cebpa, Ctcf, E2f4, Egr1, Ets1, Hnf4a, Tfap2c, Znf263 [PAZAR, DoRothEA confidence D]; Glyr1 [ReMap, DoRothEA confidence D]; Hsf1, Nr3c1 [ENCODE-proximal]

Target: Cct4
Identifier: P80315
Protein name: T-complex protein 1 subunit delta